A pathway in Mus musculus.

How the pathway is wired (the order is not curated; it follows the arrows of the diagram):
1. cell leads to cell
2. cell leads to cell (dashed line)

Also drawn, without a connecting line: Wnt7a; Wnt3; Wnt3a; Wnt5a; Fzd1; Fzd3; Lrp6; Ccnd1; Neurog2; Neurod1; Prox1

Members (11): Wnt7a, Wnt3, Wnt3a, Wnt5a, Fzd1, Fzd3, Ccnd1, Neurog2, Neurod1, Prox1, Lrp6

Pathway name: Wnt signaling in adult hippocampal neurogenesis
Organism: Mus musculus. WikiPathways WP5536.
This pathway was inferred from Homo sapiens pathway WP5536.gpml (WP5536_r140904) with a 100.0% conversion rate.
Classified as: neuronal stem cell; neuroblast (sensu Vertebrata); neuron

The adult hippocampus generates new neurons in the dentate gyrus of the hippocampus.  Type 1 neural stem cells (NSCs) undergo asymmetric division to generate type 2 progenitor cells (subtypes 2a and 2b), which further differentiate into type 3 cells or neuroblasts.  These neuroblasts then mature into immature neurons, eventually developing into fully mature granule cells.  The lower panel shows the timeframes during which Wnt ligands, Frizzled (FZD) receptors, co-receptors, downstream Wnt signaling pathways, and Wnt target genes are active (refer to main text for specifics). Abbreviations: DG: dentate gyrus, ML: molecular layer, GCL: granule cell layer, SGZ: subgranular zone.

Inspired by Figure 1 in Arredondo.

Linked pathways: Wnt / B-catenin; Wnt / Ca2+; Wnt / PCP
Diagram labels: CA1; Mature neuron; Hippocampus; Immature neuron; Neural stem cell; Intermediate progenitor cell; Neuroblast; SGZ; Type 1; Type 2a; Type 2b; Type 3; Wnt ligands; FZD receptors and co-receptors; Wnt signaling cascades; Wnt target genes
References:
- Arredondo SB et al. (2020) Role of Wnt Signaling in Adult Hippocampal Neurogenesis in Health and Disease. Front Cell Dev Biol. PMID 33042988